Organism: Mucilaginibacter pineti. Proteins placed by automatic annotation (unreviewed entries).

Sub-pathway: 5-aminolevulinate from L-glutamyl-tRNA(Glu)
Step 1 of 2: glutamyl-tRNA reductase (EC 1.2.1.70). Genes: hemA (SAMN05216464_11526, A0A1G7JLC6), hemA (SAMN05216464_12137, A0A1G7MD86)
  (S)-4-amino-5-oxopentanoate + tRNA(Glu) + NADP(+) = L-glutamyl-tRNA(Glu) + NADPH + H(+) [RHEA:12344]
Step 2 of 2: glutamate-1-semialdehyde 2,1-aminomutase (EC 5.4.3.8). Genes: hemL (SAMN05216464_12134, A0A1G7MEM4)
  (S)-4-amino-5-oxopentanoate = 5-aminolevulinate [RHEA:14265]

Sub-pathway: coproporphyrinogen-III from 5-aminolevulinate
Step 1 of 4: porphobilinogen synthase (EC 4.2.1.24). Genes: SAMN05216464_12135 (A0A1G7MEI7)
  2 5-aminolevulinate = porphobilinogen + 2 H2O + H(+) [RHEA:24064]
Step 4 of 4: uroporphyrinogen decarboxylase (EC 4.1.1.37). Genes: hemE (SAMN05216464_12130, A0A1G7MCF1)
  uroporphyrinogen III + 4 H(+) = coproporphyrinogen III + 4 CO2 [RHEA:19865]

Sub-pathway: protoporphyrinogen-IX from coproporphyrinogen-III (AdoMet route)
Step 1 of 1: coproporphyrinogen dehydrogenase (EC 1.3.98.3). Genes: SAMN05216464_102530 (A0A1G6XGK4), SAMN05216464_11535 (A0A1G7JM07)
  coproporphyrinogen III + 2 S-adenosyl-L-methionine = protoporphyrinogen IX + 2 5'-deoxyadenosine + 2 L-methionine + 2 CO2 [RHEA:15425]

Sub-pathway: protoporphyrin-IX from protoporphyrinogen-IX
Step 1 of 1. Genes: SAMN05216464_12129 (A0A1G7MCB6)
  protoporphyrinogen IX + 3 A = protoporphyrin IX + 3 AH2 [RHEA:62000]

Pathway: protoporphyrin-IX biosynthesis (porphyrin-containing compound metabolism) in Mucilaginibacter pineti.
